PHB2: predicted functional interactions
Reactome functional interaction network. Organism: Homo sapiens.

PHB2 has a predicted functional interaction (classifier score) with ACTC1 (0.89), ATAD3A (0.88), ATAD3B (0.88), BRCA1 (0.88), CDC42 (0.89), DNAJC19 (0.89), EED (0.91), HDAC1 (0.91), HDAC5 (0.89), HDAC6 (0.89), HSPA9 (0.89), JUN (0.88), LETM1 (0.89), LONP1 (0.89), MTX2 (0.88), NUP93 (0.88), OPA1 (0.89), PPP1CA (0.91), PRKN (0.91), PTEN (0.91), RAC1 (0.88), RHOT2 (0.89), UQCRC1 (0.89), VCP (0.89), VDAC1 (0.98), VDAC3 (0.89), YME1L1 (0.90).